Organism: Solanum lycopersicum
Source: MapMan bin assignment (MapMan store resource 539)

Genes assigned to this bin (9):
- LOC101251660 (protein STRUBBELIG-RECEPTOR FAMILY 6)
- LOC101255469 (protein STRUBBELIG-RECEPTOR FAMILY 3)
- LOC101259169 (protein STRUBBELIG-RECEPTOR FAMILY 3-like)
- LOC101260543 (protein STRUBBELIG-RECEPTOR FAMILY 5)
- LOC101261873 (protein STRUBBELIG-RECEPTOR FAMILY 3)
- LOC101268082 (protein kinase superfamily protein)
- Solyc02g081070
- Solyc03g059020
- Solyc06g063150

MapMan bin: Protein modification > phosphorylation > TKL protein kinase superfamily > protein kinase (LRR-V)
Identifier: 18.4.1.5
Parent bin: Protein modification > phosphorylation > TKL protein kinase superfamily
